Pathway: Mismatch repair - Limnobacter profundi
KEGG pathway limn03430
Organism: Limnobacter profundi (Prokaryotes > Bacteria > Betaproteobacteria > Limnobacter)
Projected from a reference pathway through KEGG orthologs, so not all of it need apply to this organism.
Class: Genetic Information Processing > Replication and repair

[Genes]
- mutS (HKT17_06040): DNA mismatch repair protein MutS [K03555]
- mutL (HKT17_11565): DNA mismatch repair endonuclease MutL [K03572]
- HKT17_10975: UvrD-helicase domain-containing protein [K03657; EC 5.6.2.4]
- HKT17_12745: ATP-dependent helicase [K03657; EC 5.6.2.4]
- xseA (HKT17_10860): exodeoxyribonuclease VII large subunit [K03601; EC 3.1.11.6]
- xseB (HKT17_10925): exodeoxyribonuclease VII small subunit [K03602; EC 3.1.11.6]
- recJ (HKT17_05230): single-stranded-DNA-specific exonuclease RecJ [K07462; EC 3.1.-.-]
- ssb (HKT17_02085): single-stranded DNA-binding protein [K03111]
- dnaE (HKT17_02610): DNA polymerase III subunit alpha [K02337; EC 2.7.7.7]
- HKT17_00010: DNA polymerase III subunit beta [K02338; EC 2.7.7.7]
- dnaX (HKT17_03245): DNA polymerase III subunit gamma/tau [K02343; EC 2.7.7.7]
- holA (HKT17_10990): DNA polymerase III subunit delta [K02340; EC 2.7.7.7]
- HKT17_07430: hypothetical protein [K02341; EC 2.7.7.7]
- dnaQ (HKT17_05565): DNA polymerase III subunit epsilon [K02342; EC 2.7.7.7]
- HKT17_06100: 3'-5' exonuclease [K02342; EC 2.7.7.7]
- HKT17_07095: 3'-5' exonuclease [K02342; EC 2.7.7.7]
- HKT17_12210: DNA polymerase III subunit chi [K02339; EC 2.7.7.7]
- ligA (HKT17_07880): NAD-dependent DNA ligase LigA [K01972; EC 6.5.1.2]
